Organism: Ancylobacter rudongensis. Proteins placed by automatic annotation (unreviewed entries).

Sub-pathway: IMP from hypoxanthine
Step 1 of 1: hypoxanthine phosphoribosyltransferase (EC 2.4.2.8). Genes: SAMN05660859_3579 (A0A1G4U9B8)
  GMP + diphosphate = guanine + 5-phospho-alpha-D-ribose 1-diphosphate [RHEA:25424]
  IMP + diphosphate = hypoxanthine + 5-phospho-alpha-D-ribose 1-diphosphate [RHEA:17973]

Pathway: IMP biosynthesis via salvage pathway (purine metabolism) in Ancylobacter rudongensis.
